Plcg1
Organism: Mus musculus (translated from human by orthology)
Evidence: text mining, prediction, high-throughput screens or automatic expansion of pathway diagrams; not curated as such by hand
Identifier: Q62077
Protein name: 1-phosphatidylinositol 4,5-bisphosphate phosphodiesterase gamma-1

Text-mined or predicted regulation:
- Cd101 (Immunoglobulin superfamily member 2) acts on Plcg1 [Reactome; PMID 9233604, 9647226]
- Ins1 (Insulin-1) acts on Plcg1 [REACH, Sparser; PMID 14568990, 15196884]
- Ins2 (Insulin-2) acts on Plcg1 [REACH, Sparser; PMID 14568990, 15196884]
- Adrb2 (Beta-2 adrenergic receptor) acts on Plcg1 [REACH; PMID 12123716]
- Cd40 (Tumor necrosis factor receptor superfamily member 5) acts on Plcg1 [REACH; PMID 27474370]
- Crp (C-reactive protein) acts on Plcg1 [Sparser; PMID 12730118]
- Fas (Tumor necrosis factor receptor superfamily member 6) acts on Plcg1 [Sparser; PMID 21760611]
- Krt15 acts on Plcg1 [REACH; PMID 23028325]
- Nr4a3 (Nuclear receptor subfamily 4 group A member 3) acts on Plcg1 [Sparser; PMID 24317039]
- Vegfc (Vascular endothelial growth factor C) acts on Plcg1 [REACH; PMID 22745786]
- Stat1 induces transcription of Plcg1 [ExTRI; PMID 9325014]
- Vdr (Vitamin D3 receptor) induces transcription of Plcg1 [GEREDB; PMID 20208539]
- Transcription factors without a cited paper, each regulates transcription of Plcg1: Bhlhe40, Esr2, Foxp2, Klf1, Maf, Nfya, Snai2, Srebf2, Tp63, Znf207 [ReMap, DoRothEA confidence D]; Ctcf, Egr1, Esr1, Ets1, Fos, Foxa1, Gata3, Hnf4a, Mitf [PAZAR, DoRothEA confidence D]; Sox10 [JASPAR, ReMap, DoRothEA confidence C]; Sp1 [ENCODE-distal]; Tfap2c [HOCOMOCO, PAZAR, DoRothEA confidence C]
- Phosphorylation at Tyr472 by Src [KEA, Reactome; PMID 17570479]; Plcg1 [Reactome]
- Phosphorylation at Tyr702 by Fgfr3 [REACH; PMID 29030113]
- Phosphorylation at Tyr771 by Cd101 [Reactome; PMID 9233604, 9647226]; Lck [KEA; PMID 17570479]; Src [Reactome]; Axl [Li2012]; Plcg1 [Reactome]
- Phosphorylation at Tyr775 by Egfr [BEL-Large-Corpus; PMID 15951569]; Syk [PhosphoNetworks]
- Phosphorylation at Tyr783 by Egf [REACH, Sparser; PMID 16038803, 16525023, 23613900]; Cd101 [Reactome; PMID 9233604, 9647226]; Vav1 [NCI-PID; PMID 15010370, 9550384]; Btk [NCI-PID; PMID 15010370, 9550384]; Ins1 [REACH, Sparser; PMID 14568990, 15196884]; Ins2 [REACH, Sparser; PMID 14568990, 15196884]; Plcg1 [REACH, Reactome; PMID 19379731]; Fgf2 [REACH, Sparser; PMID 23322705]; Krt15 [REACH; PMID 23028325]; Cd40 [REACH; PMID 27474370]; Vegfc [REACH; PMID 22745786]; Nr4a3 [Sparser; PMID 24317039]; Tec [Sparser; PMID 24317039]; Crp [Sparser; PMID 12730118]; Fas [Sparser; PMID 21760611]; Ptk2 [Sparser; PMID 26278977]
- Phosphorylation at Ser1248 by Egf [REACH; PMID 12123716]; Adrb2 [REACH; PMID 12123716]
- Phosphorylation at Tyr1253 by Cd101 [Reactome; PMID 9233604, 9647226]; Vav1 [NCI-PID; PMID 15010370, 9550384]; Btk [NCI-PID; PMID 15010370, 9550384]; Egf [BEL-Large-Corpus; PMID 17081983]; Kdr [BEL-Large-Corpus; PMID 15212693]; Plcg1 [Reactome]